# Purine metabolism - Acinetobacter variabilis
KEGG pathway avb00230
Organism: Acinetobacter variabilis (Prokaryotes > Bacteria > other Gammaproteobacteria > Acinetobacter)
Derived from the reference map by orthology, which does not show that the pathway is active here.
Class: Metabolism > Nucleotide metabolism

De novo purine biosynthesis, PRPP + glutamine => IMP (module M00048, complete in this genome)
(1) 5-Phospho-alpha-D-ribose 1-diphosphate + L-Glutamine => 5-Phosphoribosylamine. 5-Phosphoribosylamine + Diphosphate + L-Glutamate <=> L-Glutamine + 5-Phospho-alpha-D-ribose 1-diphosphate + H2O (R01072, EC 2.4.2.14). Catalysed by amidophosphoribosyltransferase: purF (RYU24_19270).
(2) 5-Phosphoribosylamine => 5'-Phosphoribosylglycinamide. ATP + 5-Phosphoribosylamine + Glycine <=> ADP + Orthophosphate + 5'-Phosphoribosylglycinamide (R04144, EC 6.3.4.13). Catalysed by phosphoribosylamine---glycine ligase: purD (RYU24_18310).
(3) 5'-Phosphoribosylglycinamide => 5'-Phosphoribosyl-N-formylglycinamide. 10-Formyltetrahydrofolate + 5'-Phosphoribosylglycinamide <=> Tetrahydrofolate + 5'-Phosphoribosyl-N-formylglycinamide (R04325, EC 2.1.2.2). Catalysed by phosphoribosylglycinamide formyltransferase 1: purN (RYU24_09600). Alternatively: Formate + ATP + 5'-Phosphoribosylglycinamide <=> ADP + Orthophosphate + 5'-Phosphoribosyl-N-formylglycinamide (R06974, EC 6.3.1.21). Catalysed by phosphoribosylglycinamide formyltransferase 2: purT (RYU24_11350).
(4) 5'-Phosphoribosyl-N-formylglycinamide => 2-(Formamido)-N1-(5'-phosphoribosyl)acetamidine. ATP + 5'-Phosphoribosyl-N-formylglycinamide + L-Glutamine + H2O <=> ADP + Orthophosphate + 2-(Formamido)-N1-(5'-phosphoribosyl)acetamidine + L-Glutamate (R04463, EC 6.3.5.3). Catalysed by phosphoribosylformylglycinamidine synthase: purL (RYU24_09850).
(5) 2-(Formamido)-N1-(5'-phosphoribosyl)acetamidine => Aminoimidazole ribotide. ATP + 2-(Formamido)-N1-(5'-phosphoribosyl)acetamidine <=> ADP + Orthophosphate + Aminoimidazole ribotide (R04208, EC 6.3.3.1). Catalysed by phosphoribosylformylglycinamidine cyclo-ligase: purM (RYU24_09610).
(6) Aminoimidazole ribotide => 5-Carboxyamino-1-(5-phospho-D-ribosyl)imidazole. ATP + Aminoimidazole ribotide + HCO3- <=> ADP + Orthophosphate + 5-Carboxyamino-1-(5-phospho-D-ribosyl)imidazole (R07404, EC 6.3.4.18). Catalysed by 5-(carboxyamino)imidazole ribonucleotide synthase: purK (RYU24_30030).
(7) 5-Carboxyamino-1-(5-phospho-D-ribosyl)imidazole <=> 1-(5-Phospho-D-ribosyl)-5-amino-4-imidazolecarboxylate (R07405, EC 5.4.99.18). Catalysed by 5-(carboxyamino)imidazole ribonucleotide mutase: purE (RYU24_30040).
(8) 1-(5-Phospho-D-ribosyl)-5-amino-4-imidazolecarboxylate <=> 1-(5'-Phosphoribosyl)-5-amino-4-(N-succinocarboxamide)-imidazole. ATP + 1-(5-Phospho-D-ribosyl)-5-amino-4-imidazolecarboxylate + L-Aspartate <=> ADP + Orthophosphate + 1-(5'-Phosphoribosyl)-5-amino-4-(N-succinocarboxamide)-imidazole (R04591, EC 6.3.2.6). Catalysed by phosphoribosylaminoimidazole-succinocarboxamide synthase: purC (RYU24_29630).
(9) 1-(5'-Phosphoribosyl)-5-amino-4-(N-succinocarboxamide)-imidazole <=> 1-(5'-Phosphoribosyl)-5-amino-4-imidazolecarboxamide. 1-(5'-Phosphoribosyl)-5-amino-4-(N-succinocarboxamide)-imidazole <=> Fumarate + 1-(5'-Phosphoribosyl)-5-amino-4-imidazolecarboxamide (R04559, EC 4.3.2.2). Catalysed by adenylosuccinate lyase: purB (RYU24_20060).
(10) 1-(5'-Phosphoribosyl)-5-amino-4-imidazolecarboxamide => 1-(5'-Phosphoribosyl)-5-formamido-4-imidazolecarboxamide. 10-Formyltetrahydrofolate + 1-(5'-Phosphoribosyl)-5-amino-4-imidazolecarboxamide <=> Tetrahydrofolate + 1-(5'-Phosphoribosyl)-5-formamido-4-imidazolecarboxamide (R04560, EC 2.1.2.3). Catalysed by phosphoribosylaminoimidazolecarboxamide formyltransferase / IMP cyclohydrolase: purH (RYU24_18300).
(11) 1-(5'-Phosphoribosyl)-5-formamido-4-imidazolecarboxamide <=> IMP. IMP + H2O <=> 1-(5'-Phosphoribosyl)-5-formamido-4-imidazolecarboxamide (R01127, EC 3.5.4.10). Catalysed by phosphoribosylaminoimidazolecarboxamide formyltransferase / IMP cyclohydrolase: purH.

Guanine ribonucleotide biosynthesis, IMP => GDP,GTP (module M00050, complete in this genome)
(1) IMP => Xanthosine 5'-phosphate. IMP + NAD+ + H2O <=> Xanthosine 5'-phosphate + NADH + H+ (R01130, EC 1.1.1.205). Catalysed by IMP dehydrogenase: guaB (RYU24_28980).
(2) Xanthosine 5'-phosphate => GMP. ATP + Xanthosine 5'-phosphate + Ammonia <=> AMP + Diphosphate + GMP (R01230, EC 6.3.5.2). Catalysed by GMP synthase (glutamine-hydrolysing): guaA (RYU24_01610), yfeJ_2 (RYU24_18710). Alternatively: ATP + Xanthosine 5'-phosphate + L-Glutamine + H2O <=> AMP + Diphosphate + GMP + L-Glutamate (R01231, EC 6.3.5.2). Catalysed by GMP synthase (glutamine-hydrolysing): guaA, yfeJ_2.
(3) GMP <=> GDP. ATP + GMP <=> ADP + GDP (R00332, EC 2.7.4.8). Catalysed by guanylate kinase: gmk (RYU24_03690).
(4) GDP <=> GTP. ATP + GDP <=> ADP + GTP (R00330, EC 2.7.4.6). Catalysed by nucleoside-diphosphate kinase: ndk (RYU24_25480).

Adenine ribonucleotide biosynthesis, IMP => ADP,ATP (module M00049, complete in this genome)
(1) IMP => N6-(1,2-Dicarboxyethyl)-AMP. GTP + IMP + L-Aspartate <=> GDP + Orthophosphate + N6-(1,2-Dicarboxyethyl)-AMP (R01135, EC 6.3.4.4). Catalysed by adenylosuccinate synthase: purA (RYU24_11080).
(2) N6-(1,2-Dicarboxyethyl)-AMP => AMP. N6-(1,2-Dicarboxyethyl)-AMP <=> Fumarate + AMP (R01083, EC 4.3.2.2). Catalysed by adenylosuccinate lyase: purB.
(3) AMP <=> ADP. ATP + AMP <=> 2 ADP (R00127, EC 2.7.4.3). Catalysed by adenylate kinase: adk (RYU24_21480).
(4) ADP <=> ATP. ATP + NDP <=> ADP + Nucleoside triphosphate (R00331, EC 2.7.4.6). Catalysed by nucleoside-diphosphate kinase: ndk.

Deoxyribonucleotide biosynthesis, ADP/GDP/CDP/UDP => dATP/dGTP/dCTP/dUTP (module M00053, complete in this genome)
(1) ADP => dADP. dADP + Thioredoxin disulfide + H2O <=> Thioredoxin + ADP (R02017, EC 1.17.4.1). Catalysed by ribonucleoside-diphosphate reductase alpha chain: nrdA (RYU24_07310); ribonucleoside-diphosphate reductase beta chain: nrdB (RYU24_07280).
(2) dADP <=> dATP. ATP + dADP <=> ADP + dATP (R01137, EC 2.7.4.6). Catalysed by nucleoside-diphosphate kinase: ndk.
(3) New starting compound: GDP => dGDP. dGDP + Thioredoxin disulfide + H2O <=> GDP + Thioredoxin (R02019, EC 1.17.4.1). Catalysed by ribonucleoside-diphosphate reductase alpha chain: nrdA; ribonucleoside-diphosphate reductase beta chain: nrdB.
(4) dGDP <=> dGTP. ATP + dGDP <=> ADP + dGTP (R01857, EC 2.7.4.6). Catalysed by nucleoside-diphosphate kinase: ndk.
(5) New starting compound: CDP => dCDP. dCDP + Thioredoxin disulfide + H2O <=> Thioredoxin + CDP (R02024, EC 1.17.4.1). Catalysed by ribonucleoside-diphosphate reductase alpha chain: nrdA; ribonucleoside-diphosphate reductase beta chain: nrdB.
(6) dCDP => dCTP. ATP + dCDP <=> ADP + dCTP (R02326, EC 2.7.4.6). Catalysed by nucleoside-diphosphate kinase: ndk.
(7) New starting compound: UDP => dUDP. dUDP + Thioredoxin disulfide + H2O <=> Thioredoxin + UDP (R02018, EC 1.17.4.1). Catalysed by ribonucleoside-diphosphate reductase alpha chain: nrdA; ribonucleoside-diphosphate reductase beta chain: nrdB.
(8) dUDP => dUTP. ATP + dUDP <=> ADP + dUTP (R02331, EC 2.7.4.6). Catalysed by nucleoside-diphosphate kinase: ndk.

Purine degradation, xanthine => urea (module M00546, partly present)
(1) Xanthine => Urate. Reaction R02103 or R02107. No gene is listed for this step.
(2) Urate => 5-Hydroxyisourate. Urate + NADH + H+ + Oxygen <=> 5-Hydroxyisourate + NAD+ + H2O (R09514, EC 1.14.13.113). Catalysed by FAD-dependent urate hydroxylase: aba2 (RYU24_16570).
(3) 5-Hydroxyisourate => 5-Hydroxy-2-oxo-4-ureido-2,5-dihydro-1H-imidazole-5-carboxylate. 5-Hydroxyisourate + H2O <=> 5-Hydroxy-2-oxo-4-ureido-2,5-dihydro-1H-imidazole-5-carboxylate (R06601, EC 3.5.2.17). Catalysed by 5-hydroxyisourate hydrolase: yedX (RYU24_11170), RYU24_16620.
(4) 5-Hydroxy-2-oxo-4-ureido-2,5-dihydro-1H-imidazole-5-carboxylate => (S)-Allantoin. 5-Hydroxy-2-oxo-4-ureido-2,5-dihydro-1H-imidazole-5-carboxylate <=> (S)-Allantoin + CO2 (R06604, EC 4.1.1.97). Catalysed by 2-oxo-4-hydroxy-4-carboxy-5-ureidoimidazoline decarboxylase: uao (RYU24_16630).
(5) (S)-Allantoin <=> Allantoate. (S)-Allantoin + H2O <=> Allantoate (R02425, EC 3.5.2.5). Catalysed by allantoinase: cda1 (RYU24_16640).
(6) Allantoate <=> Urea. Allantoate + H2O <=> (S)-Ureidoglycolate + Urea (R02422, EC 3.5.3.4). Catalysed by allantoicase: alc (RYU24_16580).

Adenine ribonucleotide degradation, AMP => Urate (module M00958, partly present)
(1) AMP => IMP. Reaction R00181. No gene is listed for this step.
(2) IMP => Inosine. IMP + H2O <=> Inosine + Orthophosphate (R01126, EC 3.1.3.5, 3.1.3.-). Catalysed by 5'/3'-nucleotidase: surE (RYU24_19940); 5'-nucleotidase / UDP-sugar diphosphatase: RYU24_01200; GMP/IMP 5'-nucleotidase: yrfG (RYU24_18020).
(3) From the substrate of step 1: AMP => Adenosine. AMP + H2O <=> Adenosine + Orthophosphate (R00183, EC 3.1.3.5). Catalysed by 5'/3'-nucleotidase: surE; 5'-nucleotidase / UDP-sugar diphosphatase: RYU24_01200.
(4) Adenosine => Inosine. Adenosine + H2O <=> Inosine + Ammonia (R01560, EC 3.5.4.4). Catalysed by purine-nucleoside/S-methyl-5'-thioadenosine phosphorylase / adenosine deaminase: RYU24_08720.
(5) Inosine <=> Hypoxanthine. Inosine + Orthophosphate <=> Hypoxanthine + alpha-D-Ribose 1-phosphate (R01863, EC 2.4.2.1). Catalysed by purine-nucleoside/S-methyl-5'-thioadenosine phosphorylase / adenosine deaminase: RYU24_08720; purine/pyrimidine-nucleoside phosphorylase: RYU24_02920.
(6) Hypoxanthine => Xanthine. Reaction R01768 or R01769. No gene is listed for this step.
(7) Xanthine => Urate. Reaction R02103 or R02107. No gene is listed for this step.

Guanine ribonucleotide degradation, GMP => Urate (module M00959, partly present)
(1) GMP => Guanosine. GMP + H2O <=> Guanosine + Orthophosphate (R01227, EC 3.1.3.5, 3.1.3.-). Catalysed by 5'/3'-nucleotidase: surE; 5'-nucleotidase / UDP-sugar diphosphatase: RYU24_01200; GMP/IMP 5'-nucleotidase: yrfG.
(2) Guanosine <=> Guanine. Guanosine + Orthophosphate <=> Guanine + alpha-D-Ribose 1-phosphate (R02147, EC 2.4.2.1). Catalysed by purine-nucleoside/S-methyl-5'-thioadenosine phosphorylase / adenosine deaminase: RYU24_08720; purine/pyrimidine-nucleoside phosphorylase: RYU24_02920.
(3) Guanine => Xanthine. Guanine + H2O <=> Xanthine + Ammonia (R01676, EC 3.5.4.3). Catalysed by guanine deaminase: guaD (RYU24_30140).
(4) Xanthine => Urate. Reaction R02103 or R02107. No gene is listed for this step.

Further reactions
* D-Ribose 5-phosphate => 5-Phospho-alpha-D-ribose 1-diphosphate. ATP + D-Ribose 5-phosphate <=> AMP + 5-Phospho-alpha-D-ribose 1-diphosphate (R01049, EC 2.7.6.1). Catalysed by ribose-phosphate pyrophosphokinase: prs (RYU24_08640).
* 1-(5'-Phosphoribosyl)-5-amino-4-imidazolecarboxamide <=> 5-Amino-4-imidazolecarboxyamide. 1-(5'-Phosphoribosyl)-5-amino-4-imidazolecarboxamide + Diphosphate <=> 5-Amino-4-imidazolecarboxyamide + 5-Phospho-alpha-D-ribose 1-diphosphate (R04378, EC 2.4.2.7). Catalysed by adenine phosphoribosyltransferase: apt (RYU24_22100).
* Adenine => Hypoxanthine. Adenine + H2O <=> Hypoxanthine + Ammonia (R01244, EC 3.5.4.2). Catalysed by adenine deaminase: add (RYU24_10960).
* Hypoxanthine => IMP. IMP + Diphosphate <=> Hypoxanthine + 5-Phospho-alpha-D-ribose 1-diphosphate (R01132, EC 2.4.2.8). Catalysed by hypoxanthine phosphoribosyltransferase: hpt (RYU24_30150).
* dAMP <=> dADP. ATP + dAMP <=> ADP + dADP (R01547, EC 2.7.4.3). Catalysed by adenylate kinase: adk.
* dAMP <=> Deoxyadenosine. dAMP + H2O <=> Deoxyadenosine + Orthophosphate (R02088, EC 3.1.3.5). Catalysed by 5'/3'-nucleotidase: surE; 5'-nucleotidase / UDP-sugar diphosphatase: RYU24_01200.
* AMP <=> Adenine. AMP + Diphosphate <=> Adenine + 5-Phospho-alpha-D-ribose 1-diphosphate (R00190, EC 2.4.2.7). Catalysed by adenine phosphoribosyltransferase: apt.
* Adenosine <=> Adenine. Adenosine + Orthophosphate <=> Adenine + alpha-D-Ribose 1-phosphate (R01561, EC 2.4.2.1). Catalysed by purine-nucleoside/S-methyl-5'-thioadenosine phosphorylase / adenosine deaminase: RYU24_08720; purine/pyrimidine-nucleoside phosphorylase: RYU24_02920.
* Xanthine => Xanthosine 5'-phosphate. Xanthosine 5'-phosphate + Diphosphate <=> Xanthine + 5-Phospho-alpha-D-ribose 1-diphosphate (R02142, EC 2.4.2.22, 2.4.2.8). Catalysed by hypoxanthine phosphoribosyltransferase: hpt; xanthine phosphoribosyltransferase: xpt (RYU24_04980).
* Xanthosine 5'-phosphate => Xanthosine. Xanthosine 5'-phosphate + H2O <=> Xanthosine + Orthophosphate (R02719, EC 3.1.3.5). Catalysed by 5'/3'-nucleotidase: surE; 5'-nucleotidase / UDP-sugar diphosphatase: RYU24_01200.
* Xanthosine <=> Xanthine. Xanthosine + Orthophosphate <=> Xanthine + alpha-D-Ribose 1-phosphate (R02297, EC 2.4.2.1). Catalysed by purine/pyrimidine-nucleoside phosphorylase: RYU24_02920.
* (S)-Ureidoglycolate <=> Urea + Glyoxylate. (S)-Ureidoglycolate <=> Glyoxylate + Urea (R00776, EC 4.3.2.3). Catalysed by ureidoglycolate lyase: allA (RYU24_16590).
* Urea => HCO3- + Ammonia. Urea + 2 H2O <=> HCO3- + 2 Ammonia (R13420, EC 3.5.1.5). Catalysed by urease subunit alpha: ureC (RYU24_16660); urease subunit beta: ureB (RYU24_16670); urease subunit gamma: ureA (RYU24_16680).
* P1,P4-Bis(5'-adenosyl)tetraphosphate => ADP. P1,P4-Bis(5'-adenosyl)tetraphosphate + H2O <=> 2 ADP (R00125, EC 3.6.1.41). Catalysed by bis(5'-nucleosyl)-tetraphosphatase (symmetrical): apaH (RYU24_06580).
* ATP => AMP. ATP + H2O <=> AMP + Diphosphate (R00087, EC 3.6.1.9). Catalysed by nucleoside triphosphate diphosphatase: mazG (RYU24_25300).
* ATP => 3',5'-Cyclic AMP. ATP <=> 3',5'-Cyclic AMP + Diphosphate (R00089, EC 4.6.1.1). Catalysed by adenylate cyclase: cyaA (RYU24_17630).
* 3',5'-Cyclic AMP => AMP. 3',5'-Cyclic AMP + H2O <=> AMP (R00191, EC 3.1.4.53). Catalysed by 3',5'-cyclic-AMP phosphodiesterase: icc (RYU24_02760).
* Guanine => GMP. GMP + Diphosphate <=> Guanine + 5-Phospho-alpha-D-ribose 1-diphosphate (R01229, EC 2.4.2.22, 2.4.2.8). Catalysed by hypoxanthine phosphoribosyltransferase: hpt; xanthine phosphoribosyltransferase: xpt.
* dGTP => dGMP. dGTP + H2O <=> dGMP + Diphosphate (R01855, EC 3.6.1.-). Catalysed by XTP/dITP diphosphohydrolase: RYU24_26330.
* dGMP <=> Deoxyguanosine. dGMP + H2O <=> Deoxyguanosine + Orthophosphate (R01968, EC 3.1.3.5). Catalysed by 5'/3'-nucleotidase: surE; 5'-nucleotidase / UDP-sugar diphosphatase: RYU24_01200.
* dGMP <=> dGDP. ATP + dGMP <=> ADP + dGDP (R02090, EC 2.7.4.8). Catalysed by guanylate kinase: gmk.
* N6-Succino-2-amino-2'-deoxyadenylate => dZMP. N6-Succino-2-amino-2'-deoxyadenylate <=> dZMP + Fumarate (R12851, EC 4.3.2.2). Catalysed by adenylosuccinate lyase: purB.
* dZMP => dZDP. dZMP + ATP <=> dZDP + ADP (R12852, EC 2.7.4.8). Catalysed by guanylate kinase: gmk.
* dZDP => dZTP. dZDP + ATP <=> dZTP + ADP (R12853, EC 2.7.4.6). Catalysed by nucleoside-diphosphate kinase: ndk.
* dGTP => Deoxyguanosine. dGTP + H2O <=> Deoxyguanosine + Triphosphate (R01856, EC 3.1.5.1). Catalysed by dGTPase: dgt (RYU24_09810).
* GTP => GMP. GTP + H2O <=> GMP + Diphosphate (R00426, EC 3.6.1.9). Catalysed by nucleoside triphosphate diphosphatase: mazG.
* GTP => Guanosine 3'-diphosphate 5'-triphosphate. ATP + GTP <=> AMP + Guanosine 3'-diphosphate 5'-triphosphate (R00429, EC 2.7.6.5). Catalysed by GTP pyrophosphokinase: relA (RYU24_05960); GTP diphosphokinase / guanosine-3',5'-bis(diphosphate) 3'-diphosphatase: spoT (RYU24_03670).
* Guanosine 3'-diphosphate 5'-triphosphate <=> Guanosine 3',5'-bis(diphosphate). Guanosine 3'-diphosphate 5'-triphosphate + H2O <=> Guanosine 3',5'-bis(diphosphate) + Orthophosphate (R03409, EC 3.6.1.11, 3.6.1.40). Catalysed by exopolyphosphatase / guanosine-5'-triphosphate,3'-diphosphate pyrophosphatase: ppx (RYU24_06300).
* Guanosine 3',5'-bis(diphosphate) <=> GDP. Guanosine 3',5'-bis(diphosphate) + H2O <=> GDP + Diphosphate (R00336, EC 3.1.7.2). Catalysed by GTP diphosphokinase / guanosine-3',5'-bis(diphosphate) 3'-diphosphatase: spoT.
* GTP => 3',5'-Cyclic GMP. GTP <=> 3',5'-Cyclic GMP + Diphosphate (R00434, EC 4.6.1.1). Catalysed by adenylate cyclase: cyaA.
* IDP <=> ITP. ATP + IDP <=> ADP + ITP (R00722, EC 2.7.4.6). Catalysed by nucleoside-diphosphate kinase: ndk.
* ITP => IMP. ITP + H2O <=> IMP + Diphosphate (R00720, EC 3.6.1.66). Catalysed by XTP/dITP diphosphohydrolase: RYU24_26330; nucleoside triphosphate diphosphatase: mazG.
* ADP-ribose => D-Ribose 5-phosphate. ADP-ribose + H2O <=> AMP + D-Ribose 5-phosphate (R01054, EC 3.6.1.13, 3.6.1.-). Catalysed by ADP-ribose diphosphatase: aspP (RYU24_02770).
* alpha-D-Ribose 1-phosphate <=> D-Ribose 5-phosphate (R01057, EC 5.4.2.2). Catalysed by phosphomannomutase / phosphoglucomutase: algC (RYU24_23600).
* XTP => Xanthosine 5'-phosphate. XTP + H2O <=> Xanthosine 5'-phosphate + Diphosphate (R02720, EC 3.6.1.66). Catalysed by XTP/dITP diphosphohydrolase: RYU24_26330.
* dIDP <=> dITP. ATP + dIDP <=> ADP + dITP (R03530, EC 2.7.4.6). Catalysed by nucleoside-diphosphate kinase: ndk.
* dITP => 2'-Deoxyinosine 5'-phosphate. dITP + H2O <=> 2'-Deoxyinosine 5'-phosphate + Diphosphate (R03531, EC 3.6.1.66). Catalysed by XTP/dITP diphosphohydrolase: RYU24_26330.
* 3'-AMP => Adenosine. 3'-AMP + H2O <=> Adenosine + Orthophosphate (R01562, EC 3.1.3.6). Catalysed by 5'/3'-nucleotidase: surE.
* Guanosine 3'-phosphate => Guanosine. Guanosine 3'-phosphate + H2O <=> Guanosine + Orthophosphate (R02148, EC 3.1.3.6). Catalysed by 5'/3'-nucleotidase: surE.
* Sulfate => Adenylyl sulfate. ATP + Sulfate <=> Diphosphate + Adenylyl sulfate (R00529, EC 2.7.7.4). Catalysed by sulfate adenylyltransferase subunit 1: cysNC (RYU24_21800); sulfate adenylyltransferase subunit 2: cysD (RYU24_21810).

Modules complete in this genome
* De novo purine biosynthesis, PRPP + glutamine => IMP (M00048)
* Adenine ribonucleotide biosynthesis, IMP => ADP,ATP (M00049)
* Guanine ribonucleotide biosynthesis, IMP => GDP,GTP (M00050)
* Deoxyribonucleotide biosynthesis, ADP/GDP/CDP/UDP => dATP/dGTP/dCTP/dUTP (M00053)
* PRPP biosynthesis, ribose-5P => PRPP (M00005)
